L-valine biosynthesis in Trujillonella endophytica

Class: Amino-acid biosynthesis. Proteins placed by automatic annotation (unreviewed entries).

Sub-pathway: L-valine from pyruvate
Step 1 of 4: acetolactate synthase (EC 2.2.1.6). Genes: SAMN05660991_02272 (A0A1H8THA0), SAMN05660991_02271 (A0A1H8THU3)
  2 pyruvate + H(+) = (2S)-2-acetolactate + CO2 [RHEA:25249]
Step 2 of 4: ketol-acid reductoisomerase (NADP(+)) (EC 1.1.1.86); ketol-acid reductoisomerase [NAD(P)(+)] (EC 1.1.1.383). Genes: ilvC (SAMN05660991_02270, A0A1H8TI09)
  (2R)-2,3-dihydroxy-3-methylbutanoate + NADP(+) = (2S)-2-acetolactate + NADPH + H(+) [RHEA:22068]
  (2R,3R)-2,3-dihydroxy-3-methylpentanoate + NADP(+) = (S)-2-ethyl-2-hydroxy-3-oxobutanoate + NADPH + H(+) [RHEA:13493]
Step 3 of 4: dihydroxy-acid dehydratase (EC 4.2.1.9). Genes: ilvD (SAMN05660991_02275, A0A1H8THC9)
  (2R,3R)-2,3-dihydroxy-3-methylpentanoate = (S)-3-methyl-2-oxopentanoate + H2O [RHEA:27694]
  (2R)-2,3-dihydroxy-3-methylbutanoate = 3-methyl-2-oxobutanoate + H2O [RHEA:24809]
Step 4 of 4: branched-chain-amino-acid transaminase (EC 2.6.1.42). Genes: SAMN05660991_02156 (A0A1H8TDM8)
  L-leucine + 2-oxoglutarate = 4-methyl-2-oxopentanoate + L-glutamate [RHEA:18321]
  L-valine + 2-oxoglutarate = 3-methyl-2-oxobutanoate + L-glutamate [RHEA:24813]
  L-isoleucine + 2-oxoglutarate = (S)-3-methyl-2-oxopentanoate + L-glutamate [RHEA:24801]
